Na+-translocating Fd:NADH oxidoreductase in Frederiksenia canicola HPA 21

Genome GCF_011455495.1 (Gammaproteobacteria); 6 of 6 orthologous groups present.

- RnfA, Na+-translocating ferredoxin:NAD+ oxidoreductase RNF, RnfA subunit (COG4657; EC 7.2.1.2): A4G17_RS00260 (WP_123955627.1, 193 aa)
  2 reduced [2Fe-2S]-[ferredoxin] + Na(+)(in) + NAD(+) + H(+) = 2 oxidized [2Fe-2S]-[ferredoxin] + Na(+)(out) + NADH
- RnfB, Na+-translocating ferredoxin:NAD+ oxidoreductase RNF, RnfB subunit (COG2878; EC 7.2.1.2): A4G17_RS00265 (WP_123955626.1, 203 aa)
  2 reduced [2Fe-2S]-[ferredoxin] + Na(+)(in) + NAD(+) + H(+) = 2 oxidized [2Fe-2S]-[ferredoxin] + Na(+)(out) + NADH
- RnfC, Na+-translocating ferredoxin:NAD+ oxidoreductase  RNF, RnfC subunit (COG4656; EC 7.2.1.2): A4G17_RS00270 (WP_165894243.1, 687 aa)
  2 reduced [2Fe-2S]-[ferredoxin] + Na(+)(in) + NAD(+) + H(+) = 2 oxidized [2Fe-2S]-[ferredoxin] + Na(+)(out) + NADH
- RnfD, Na+-translocating ferredoxin:NAD+ oxidoreductase  RNF, RnfD subunit (COG4658; EC 7.2.1.2): A4G17_RS00285 (WP_123955622.1, 353 aa)
  2 reduced [2Fe-2S]-[ferredoxin] + Na(+)(in) + NAD(+) + H(+) = 2 oxidized [2Fe-2S]-[ferredoxin] + Na(+)(out) + NADH
- RnfE, Na+-translocating ferredoxin:NAD+ oxidoreductase  RNF, RnfE subunit (COG4660; EC 7.2.1.2): A4G17_RS00295 (WP_123955620.1, 231 aa)
  2 reduced [2Fe-2S]-[ferredoxin] + Na(+)(in) + NAD(+) + H(+) = 2 oxidized [2Fe-2S]-[ferredoxin] + Na(+)(out) + NADH
- RnfG, Na+-translocating ferredoxin:NAD+ oxidoreductase RNF, RnfG subunit (COG4659; EC 7.2.1.2): A4G17_RS00290 (WP_123955621.1, 210 aa)
  2 reduced [2Fe-2S]-[ferredoxin] + Na(+)(in) + NAD(+) + H(+) = 2 oxidized [2Fe-2S]-[ferredoxin] + Na(+)(out) + NADH
